B-WICH complex positively regulates rRNA expression

Organism: Gallus gallus
Source: Reactome R-GGA-5250924; GO: transcription initiation-coupled chromatin remodeling (GO:0045815)

Inferred computationally, by protein orthology, from the curated human pathway; names of forms and residue numbers follow that pathway's proteins.

Parent pathway: Positive epigenetic regulation of rRNA expression

Evidence (PubMed): 16603771, 23555303, 23667505, 16514417, 21559432, 16574391

Steps in order:

Step 1. B-WICH recruits histone acetyltransferases
Inputs: B-WICH:rDNA Promoter:SL1:RNA Pol I + KAT2B + EP300 + KAT2A
Outputs: B-WICH:rDNA Promoter:KAT2B:KAT2A:EP300
Location: nucleoplasm
Where:
  B-WICH:rDNA Promoter:SL1:RNA Pol I = complex of rDNA Promoter, B-WICH, RNA Polymerase I Holoenzyme, SL1
  B-WICH = complex of MYO1C-3, MYBBP1A, BAZ1B, SF3B1, SMARCA5, DDX21, Ghost homologue of DEK, ERCC6 dimer
  ERCC6 dimer = complex of 2 ERCC6
  RNA Polymerase I Holoenzyme = complex of Ghost homologue of CD3EAP, POLR2F, POLR1E, Ghost homologue of POLR2K, POLR1C, POLR1B, POLR1A, TWISTNB, POLR2E, POLR2L, Ghost homologue of POLR1D, Ghost homologue of ZNRD1, POLR2H
  SL1 = complex of TBP, TAF1B, TAF1C, TAF1D, Ghost homologue of TAF1A
  B-WICH:rDNA Promoter:KAT2B:KAT2A:EP300 = complex of B-WICH:rDNA Promoter:SL1:RNA Pol I, KAT2B, EP300, KAT2A
Evidence (PubMed): 23555303, 23667505, 21559432
Leads to: step 2

Step 2. B-WICH:histone acetyltransferase acetylates histone H3 at lysine-9
Inputs: 2 Ac-CoA + Nucleosome
Outputs: Nucleosome (H3K9ac) + 2 CoA
Location: nucleoplasm
Catalyst: B-WICH:rDNA Promoter:KAT2B:KAT2A:EP300, histone acetyltransferase activity (active unit: KAT2B) (EC 2.3.1.48)
Where:
  Ac-CoA = acetyl-CoA(4-)
  Nucleosome = complex of 2 Histone H3, 2 Histone H2B, 2 H4-I, 2 Histone H2A
  Histone H3 = any of H3-VII (H3-I)(1-136), H3-X (H3-IX)
  Histone H2B = any of H2B-VI (H2B-I), Homologues of HIST3H2BB, H2BK1
  Homologues of HIST3H2BB = any of HIST1H2B5L, H2B-VI (H2B-I), H2B-V, H2B-VII, H2B-VIII
  Histone H2A = any of HIST1H2AC homologue H2AC32, A0A8V0YLZ9(2-130), A0A8V0YLZ9(2-129), H2A-IX, H2AX
  Nucleosome (H3K9ac) = complex of 2 H3K9ac, 2 Histone H2B, 2 H4-I, 2 Histone H2A
  H3K9ac = any of Ack10-HIST2H3A (H3-I), AcK10-H3F3A (H3-IX)
  Ack10-HIST2H3A (H3-I): with N6-acetyl-L-lysine at 10
  AcK10-H3F3A (H3-IX): with N6-acetyl-L-lysine at 10
  CoA = coenzyme A(4-)
Evidence (PubMed): 23555303, 23667505

Members (36): A0A8V0YLZ9, BAZ1B, DDX21, EP300, ERCC6, H2A-IX, H2AC32, H2AX, H2B-I, H2B-V, H2B-VII, H2B-VIII, H2BK1, H3-I, H3-IX, H4-I, HIST1H2B5L, KAT2A, KAT2B, MYBBP1A, MYO1C, POLR1A, POLR1B, POLR1C, POLR1E, POLR2E, POLR2F, POLR2H, POLR2L, SF3B1, SMARCA5, TAF1B, TAF1C, TAF1D, TBP, TWISTNB